Gluconeogenesis in Campylobacter curvus 525.92

Class: Carbohydrate biosynthesis. Proteins placed by automatic annotation (unreviewed entries).

Member: glucose-6-phosphate isomerase (EC 5.3.1.9). Genes: pgi (CCV52592_2200, A7GZR4)
  alpha-D-glucose 6-phosphate = beta-D-fructose 6-phosphate [RHEA:11816]
Member: phosphoenolpyruvate carboxykinase (ATP) (EC 4.1.1.49). Genes: pckA (CCV52592_0965, A7GX91)
  oxaloacetate + ATP = phosphoenolpyruvate + ADP + CO2 [RHEA:18617]
